IMP biosynthesis via de novo pathway in Oricola thermophila

Class: Purine metabolism. Proteins placed by automatic annotation (unreviewed entries).

Sub-pathway: IMP from 5-formamido-1-(5-phospho-D-ribosyl)imidazole-4-carboxamide
Step 1 of 1: IMP cyclohydrolase (EC 3.5.4.10); phosphoribosylaminoimidazolecarboxamide formyltransferase (EC 2.1.2.3). Genes: purH (HTY61_17405, A0A6N1VM82)
  IMP + H2O = 5-formamido-1-(5-phospho-D-ribosyl)imidazole-4-carboxamide [RHEA:18445]
  (6R)-10-formyltetrahydrofolate + 5-amino-1-(5-phospho-beta-D-ribosyl)imidazole-4-carboxamide = 5-formamido-1-(5-phospho-D-ribosyl)imidazole-4-carboxamide + (6S)-5,6,7,8-tetrahydrofolate [RHEA:22192]

Sub-pathway: N(1)-(5-phospho-D-ribosyl)glycinamide from 5-phospho-alpha-D-ribose 1-diphosphate
Step 1 of 2: amidophosphoribosyltransferase (EC 2.4.2.14). Genes: purF (HTY61_08220, A0A6N1VHG0)
  5-phospho-beta-D-ribosylamine + L-glutamate + diphosphate = 5-phospho-alpha-D-ribose 1-diphosphate + L-glutamine + H2O [RHEA:14905]
Step 2 of 2: phosphoribosylamine--glycine ligase (EC 6.3.4.13). Genes: purD (HTY61_10895, A0A6N1VCY5)
  5-phospho-beta-D-ribosylamine + glycine + ATP = N(1)-(5-phospho-beta-D-ribosyl)glycinamide + ADP + phosphate + H(+) [RHEA:17453]

Sub-pathway: N(2)-formyl-N(1)-(5-phospho-D-ribosyl)glycinamide from N(1)-(5-phospho-D-ribosyl)glycinamide (10-formyl THF route)
Step 1 of 1: phosphoribosylglycinamide formyltransferase 1 (EC 2.1.2.2). Genes: purN (HTY61_07985, A0A6N1VBM9)
  N(1)-(5-phospho-beta-D-ribosyl)glycinamide + (6R)-10-formyltetrahydrofolate = N(2)-formyl-N(1)-(5-phospho-beta-D-ribosyl)glycinamide + (6S)-5,6,7,8-tetrahydrofolate + H(+) [RHEA:15053]

Sub-pathway: 5-amino-1-(5-phospho-D-ribosyl)imidazole from N(2)-formyl-N(1)-(5-phospho-D-ribosyl)glycinamide
Step 1 of 2: phosphoribosylformylglycinamidine synthase (EC 6.3.5.3). Genes: purS (HTY61_05990, A0A6N1VEJ7), purL (HTY61_05960, A0A6N1VFV9)
  N(2)-formyl-N(1)-(5-phospho-beta-D-ribosyl)glycinamide + L-glutamine + ATP + H2O = 2-formamido-N(1)-(5-O-phospho-beta-D-ribosyl)acetamidine + L-glutamate + ADP + phosphate + H(+) [RHEA:17129]
Step 1 of 2: phosphoribosylformylglycinamidine synthase (EC 6.3.5.3); glutaminase (EC 3.5.1.2). Genes: purQ (HTY61_05980, A0A6N1VBV5)
  N(2)-formyl-N(1)-(5-phospho-beta-D-ribosyl)glycinamide + L-glutamine + ATP + H2O = 2-formamido-N(1)-(5-O-phospho-beta-D-ribosyl)acetamidine + L-glutamate + ADP + phosphate + H(+) [RHEA:17129]
  L-glutamine + H2O = L-glutamate + NH4(+) [RHEA:15889]
Step 2 of 2: phosphoribosylformylglycinamidine cyclo-ligase (EC 6.3.3.1). Genes: purM (HTY61_07980, A0A6N1VFL6)
  2-formamido-N(1)-(5-O-phospho-beta-D-ribosyl)acetamidine + ATP = 5-amino-1-(5-phospho-beta-D-ribosyl)imidazole + ADP + phosphate + H(+) [RHEA:23032]

Sub-pathway: 5-amino-1-(5-phospho-D-ribosyl)imidazole-4-carboxylate from 5-amino-1-(5-phospho-D-ribosyl)imidazole (N5-CAIR route)
Step 1 of 2: 5-(carboxyamino)imidazole ribonucleotide synthase (EC 6.3.4.18). Genes: purK (HTY61_19065, A0A6N1VLU7)
  5-amino-1-(5-phospho-beta-D-ribosyl)imidazole + hydrogencarbonate + ATP = 5-carboxyamino-1-(5-phospho-D-ribosyl)imidazole + ADP + phosphate + 2 H(+) [RHEA:19317]
Step 2 of 2: 5-(carboxyamino)imidazole ribonucleotide mutase (EC 5.4.99.18). Genes: purE (HTY61_19070, A0A6N1VJ28)
  5-carboxyamino-1-(5-phospho-D-ribosyl)imidazole + H(+) = 5-amino-1-(5-phospho-D-ribosyl)imidazole-4-carboxylate [RHEA:13193]

Sub-pathway: 5-amino-1-(5-phospho-D-ribosyl)imidazole-4-carboxamide from 5-amino-1-(5-phospho-D-ribosyl)imidazole-4-carboxylate
Step 1 of 2: phosphoribosylaminoimidazolesuccinocarboxamide synthase (EC 6.3.2.6). Genes: purC (HTY61_05995, A0A6N1VAS2)
  5-amino-1-(5-phospho-D-ribosyl)imidazole-4-carboxylate + L-aspartate + ATP = (2S)-2-[5-amino-1-(5-phospho-beta-D-ribosyl)imidazole-4-carboxamido]succinate + ADP + phosphate + 2 H(+) [RHEA:22628]
Step 2 of 2: adenylosuccinate lyase (EC 4.3.2.2). Genes: HTY61_06020 (A0A6N1VAL7)
  (2S)-2-[5-amino-1-(5-phospho-beta-D-ribosyl)imidazole-4-carboxamido]succinate = 5-amino-1-(5-phospho-beta-D-ribosyl)imidazole-4-carboxamide + fumarate [RHEA:23920]
  N(6)-(1,2-dicarboxyethyl)-AMP = fumarate + AMP [RHEA:16853]

Sub-pathway: formate from 10-formyl-5,6,7,8-tetrahydrofolate
Step 1 of 1: formyltetrahydrofolate deformylase (EC 3.5.1.10). Genes: purU (HTY61_03535, A0A6N1VEP5)
  (6R)-10-formyltetrahydrofolate + H2O = (6S)-5,6,7,8-tetrahydrofolate + formate + H(+) [RHEA:19833]
